Organism: Aspergillus fumigatus A1163. Proteins placed by automatic annotation (unreviewed entries).

Sub-pathway: 4-aminobenzoate from chorismate
Step 1 of 2: aminodeoxychorismate synthase (EC 2.6.1.85). Genes: AFUB_093470 (B0YCW9)
  chorismate + L-glutamine = 4-amino-4-deoxychorismate + L-glutamate [RHEA:11672]

Sub-pathway: 7,8-dihydrofolate from 2-amino-4-hydroxy-6-hydroxymethyl-7,8-dihydropteridine diphosphate and 4-aminobenzoate
Step 1 of 2: dihydropteroate synthase (EC 2.5.1.15); 2-amino-4-hydroxy-6-hydroxymethyldihydropteridine diphosphokinase (EC 2.7.6.3); dihydroneopterin aldolase (EC 4.1.2.25). Genes: AFUB_025680 (B0XS25)
  (7,8-dihydropterin-6-yl)methyl diphosphate + 4-aminobenzoate = 7,8-dihydropteroate + diphosphate [RHEA:19949]
  6-hydroxymethyl-7,8-dihydropterin + ATP = (7,8-dihydropterin-6-yl)methyl diphosphate + AMP + H(+) [RHEA:11412]
  7,8-dihydroneopterin = 6-hydroxymethyl-7,8-dihydropterin + glycolaldehyde [RHEA:10540]

Not placed at a step:
Other members. Genes: AFUB_024800 (B0XRT8)

Pathway: tetrahydrofolate biosynthesis (cofactor biosynthesis) in Aspergillus fumigatus A1163.
